Glycine biosynthesis in Streptococcus hyointestinalis

Class: Amino-acid biosynthesis. Proteins placed by automatic annotation (unreviewed entries).

Sub-pathway: glycine from L-serine
Step 1 of 1: glycine hydroxymethyltransferase (EC 2.1.2.1). Genes: glyA (NCTC12224_01684, A0A380KCS8)
  (6R)-5,10-methylene-5,6,7,8-tetrahydrofolate + glycine + H2O = (6S)-5,6,7,8-tetrahydrofolate + L-serine [RHEA:15481]
